# Phytohormone action > jasmonic acid > biosynthesis > oxophytodienoate export protein (JASSY)

Organism: Physcomitrium patens
Source: MapMan bin assignment (PLAZA 5.0)

Genes assigned to this bin (4):
LOC112291154, LOC112292649, LOC112277716, LOC112295565

Identifier: 11.7.1.5
Parent bin: Phytohormone action > jasmonic acid > biosynthesis
